# Basal transcription factors - Methanocella conradii
KEGG pathway mez03022
Organism: Methanocella conradii (Prokaryotes > Archaea > Methanobacteriota > Methanocella)
Genes are placed on KEGG's reference pathway by orthology. The organism may not use every step.
Class: Genetic Information Processing > Transcription

## Genes
tfb (Mtc_0856): Transcription initiation factor TFIIB [K03124]
tbpE (Mtc_0357): TATA-box binding protein (TBP), component of TFIID and TFIIIB [K03120]
tfeA (Mtc_1743): Transcription factor IIE (TFIIE), alpha subunit [K03136]
Mtc_2186: Rad3-related DNA helicase [K10844; EC 5.6.2.3]
